Taurine and hypotaurine metabolism - Nanorana parkeri (Xizang Plateau frog)
KEGG pathway npr00430
Organism: Nanorana parkeri (Xizang Plateau frog) (Eukaryotes > Animals > Amphibians > Anura)
Genes are placed on KEGG's reference pathway by orthology. The organism may not use every step.
Class: Metabolism > Metabolism of other amino acids

## Reactions
L-Cysteine => 3-Sulfino-L-alanine. L-Cysteine + Oxygen <=> 3-Sulfino-L-alanine (R00893, EC 1.13.11.20). Catalysed by cysteine dioxygenase: CDO1 (108789758).
L-Cysteate => Taurine. L-Cysteate <=> Taurine + CO2 (R01682, EC 4.1.1.15, 4.1.1.29). Catalysed by glutamate decarboxylase: GAD2 (108796101), GAD1 (108797884); sulfinoalanine decarboxylase / aspartate 1-decarboxylase: CSAD (108786828), GADL1 (108792236).
Taurine => 5-L-Glutamyl-taurine. (5-L-Glutamyl)-peptide + Taurine <=> Peptide + 5-L-Glutamyl-taurine (R01687, EC 2.3.2.2). Catalysed by gamma-glutamyltranspeptidase / glutathione hydrolase: GGT7 (108786817), 108801537, GGT6 (108803569); gamma-glutamyltranspeptidase / glutathione hydrolase / leukotriene-C4 hydrolase: GGT5 (108800764), 108802781.
Taurine => Taurocholate. Choloyl-CoA + Taurine <=> CoA + Taurocholate (R03720, EC 2.3.1.65). Catalysed by bile acid-CoA:amino acid N-acyltransferase: 108790706.
3-Sulfino-L-alanine => Hypotaurine. 3-Sulfino-L-alanine <=> Hypotaurine + CO2 (R02466, EC 4.1.1.15, 4.1.1.29). Catalysed by glutamate decarboxylase: GAD2, GAD1; sulfinoalanine decarboxylase / aspartate 1-decarboxylase: CSAD, GADL1.
Cysteamine => Hypotaurine. Cysteamine + Oxygen <=> Hypotaurine (R02467, EC 1.13.11.19). Catalysed by cysteamine dioxygenase: ADO (108804787).
